Organism: Methylobacter S3L5C, genome GCF_022788635.1 (Gammaproteobacteria); 10 of 11 orthologous groups of one pathway present.

- MurA, UDP-N-acetylglucosamine enolpyruvyl transferase (COG0766; EC 2.5.1.7): KKZ03_RS07895 (WP_243220966.1, 421 aa)
  phosphoenolpyruvate + UDP-N-acetyl-alpha-D-glucosamine = UDP-N-acetyl-3-O-(1-carboxyvinyl)-alpha-D-glucosamine + phosphate
- MurC, UDP-N-acetylmuramate-alanine ligase (COG0773; EC 6.3.2.8): KKZ03_RS05110 (WP_243220468.1, 455 aa), KKZ03_RS07290 (WP_243220853.1, 488 aa)
  UDP-N-acetyl-alpha-D-muramate + L-alanine + ATP = UDP-N-acetyl-alpha-D-muramoyl-L-alanine + ADP + phosphate + H(+)
- MurD, UDP-N-acetylmuramoylalanine-D-glutamate ligase (COG0771; EC 6.3.2.9): KKZ03_RS07275 (WP_243221560.1, 456 aa)
  UDP-N-acetyl-alpha-D-muramoyl-L-alanine + D-glutamate + ATP = UDP-N-acetyl-alpha-D-muramoyl-L-alanyl-D-glutamate + ADP + phosphate + H(+)
- MurE, UDP-N-acetylmuramyl tripeptide synthase (COG0769; EC 6.3.2.13): KKZ03_RS07260 (WP_243220848.1, 502 aa)
  UDP-N-acetyl-alpha-D-muramoyl-L-alanyl-D-glutamate + meso-2,6-diaminopimelate + ATP = UDP-N-acetyl-alpha-D-muramoyl-L-alanyl-gamma-D-glutamyl-meso-2,6-diaminopimelate + ADP + phosphate + H(+)
- MurF, UDP-N-acetylmuramyl pentapeptide synthase (COG0770; EC 6.3.2.10): KKZ03_RS07265 (WP_243220849.1, 459 aa)
  UDP-N-acetyl-alpha-D-muramoyl-L-alanyl-gamma-D-glutamyl-L-lysine + D-alanyl-D-alanine + ATP = UDP-N-acetyl-alpha-D-muramoyl-L-alanyl-gamma-D-glutamyl-L-lysyl-D-alanyl-D-alanine + ADP + phosphate + H(+)
- Rfe, UDP-N-acetylmuramyl pentapeptide phosphotransferase/UDP-N-acetylglucosamine-1-phosphate transferase (COG0472; EC 2.7.8.13): KKZ03_RS06365 (WP_243220681.1, 341 aa), KKZ03_RS07270 (WP_243220850.1, 360 aa), KKZ03_RS19135 (WP_243218347.1, 349 aa)
  UDP-N-acetyl-alpha-D-muramoyl-L-alanyl-gamma-D-glutamyl-L-lysyl-D-alanyl-D-alanine + di-trans,octa-cis-undecaprenyl phosphate = Mur2Ac(oyl-L-Ala-gamma-D-Glu-L-Lys-D-Ala-D-Ala)-di-trans,octa-cis-undecaprenyl diphosphate + UMP
- MurG, UDP-N-acetylglucosamine:LPS N-acetylglucosamine transferase (COG0707; EC 2.4.1.227): KKZ03_RS07285 (WP_243220852.1, 358 aa)
  Mur2Ac(oyl-L-Ala-gamma-D-Glu-L-Lys-D-Ala-D-Ala)-di-trans,octa-cis-undecaprenyl diphosphate + UDP-N-acetyl-alpha-D-glucosamine = beta-D-GlcNAc-(1->4)-Mur2Ac(oyl-L-Ala-gamma-D-Glu-L-Lys-D-Ala-D-Ala)-di-trans,octa-cis-undecaprenyl diphosphate + UDP + H(+)
- MurI, Glutamate racemase (COG0796; EC 5.1.1.3): KKZ03_RS17825 (WP_243218128.1, 287 aa)
  L-glutamate = D-glutamate
- DdlA, D-alanine-D-alanine ligase (COG1181; EC 6.3.2.4): KKZ03_RS07300 (WP_256452013.1, 319 aa)
  2 D-alanine + ATP = D-alanyl-D-alanine + ADP + phosphate + H(+)
- Alr, Alanine racemase (COG0787; EC 5.1.1.1): KKZ03_RS00590 (WP_243219266.1, 383 aa)
  L-alanine = D-alanine
Not found in this genome: MurB (COG0812)

Pathway or system: Mureine biosynthesis.
